# Protein homeostasis > protein quality control > smallHsp holdase chaperone activities > class-M-I protein

Organism: Triticum dicoccoides
Source: MapMan bin assignment (PLAZA 5.0)

Genes assigned to this bin (2):
- LOC119317943 (24.1 kDa heat shock protein, mitochondrial-like)
- LOC119322370 (24.1 kDa heat shock protein, mitochondrial-like)

Identifier: 19.1.8.8
Parent bin: Protein homeostasis > protein quality control > smallHsp holdase chaperone activities
